Organism: Hymenobacter gummosus. Proteins placed by automatic annotation (unreviewed entries).

Sub-pathway: protein N(6)-(lipoyl)lysine from octanoyl-[acyl-carrier-protein]
Step 1 of 2: lipoyl(octanoyl) transferase (EC 2.3.1.181). Genes: lipB (EJV47_02495, A0A3S0HRS6)
  octanoyl-[ACP] + L-lysyl-[protein] = N(6)-octanoyl-L-lysyl-[protein] + holo-[ACP] + H(+) [RHEA:17665]
Step 2 of 2: lipoyl synthase (EC 2.8.1.8). Genes: lipA (EJV47_23840, A0A431TW12)
  [[Fe-S] cluster scaffold protein carrying a second [4Fe-4S](2+) cluster] + N(6)-octanoyl-L-lysyl-[protein] + 2 oxidized [2Fe-2S]-[ferredoxin] + 2 S-adenosyl-L-methionine + 4 H(+) = [[Fe-S] cluster scaffold protein] + N(6)-[(R)-dihydrolipoyl]-L-lysyl-[protein] + 4 Fe(3+) + 2 hydrogen sulfide + 2 5'-deoxyadenosine + 2 L-methionine + 2 reduced [2Fe-2S]-[ferredoxin] [RHEA:16585]

Pathway: protein lipoylation via endogenous pathway (protein modification) in Hymenobacter gummosus.
